S-adenosyl-L-methionine biosynthesis in Jaculus jaculus

Class: Amino-acid biosynthesis. Proteins placed by automatic annotation (unreviewed entries).

Sub-pathway: S-adenosyl-L-methionine from L-methionine
Step 1 of 1: methionine adenosyltransferase (EC 2.5.1.6). Genes: Mat1a (A0A8C5LGA0), Mat2a (A0A8C5P2T1)
  L-methionine + ATP + H2O = S-adenosyl-L-methionine + phosphate + diphosphate [RHEA:21080]

Not placed at a step:
Other members. Genes: Mat2b (A0A8C5KB25)
